Pathway: Glycosaminoglycan degradation - Charadrius vociferus (killdeer)
KEGG pathway cvf00531
Organism: Charadrius vociferus (killdeer) (Eukaryotes > Animals > Birds > other Neoaves)
Derived from the reference map by orthology, which does not show that the pathway is active here.
Class: Metabolism > Glycan biosynthesis and metabolism

Keratan sulfate degradation (module M00079, complete in this genome)
1) Keratan sulfate => (Gal)2 (GlcNAc)2 (S)3. Reaction R07805. No gene is listed for this step.
2) (Gal)2 (GlcNAc)2 (S)3 => (Gal)2 (GlcNAc)2 (S)2. G01945 + H2O <=> G01977 + Sulfate (R07806, EC 3.1.6.4). Catalysed by N-acetylgalactosamine-6-sulfatase: GALNS (104290871).
3) (Gal)2 (GlcNAc)2 (S)2 => (Gal)1 (GlcNAc)2 (S)2. G01977 + H2O <=> G13073 + D-Galactose (R07807, EC 3.2.1.23). Catalysed by beta-galactosidase: GLB1 (104295300).
4) (Gal)1 (GlcNAc)2 (S)2 => (Gal)1 (GlcNAc)2 (S)1. G13073 + H2O <=> G13074 + Sulfate (R07808, EC 3.1.6.14). Catalysed by N-acetylglucosamine-6-sulfatase: GNS (104288959).
5) (Gal)1 (GlcNAc)2 (S)1 => (Gal)1 (GlcNAc)1 (S)1. G13074 + H2O <=> G01391 + N-Acetyl-D-glucosamine (R07809, EC 3.2.1.52). Catalysed by hexosaminidase: HEXB (104285760), HEXA (104295786).
  Alternative to steps 4-5: (Gal)1 (GlcNAc)2 (S)2 => (Gal)1 (GlcNAc)1 (S)1. G13073 + H2O <=> G01391 + N-Acetyl-D-glucosamine 6-sulfate (R07810, EC 3.2.1.52). Catalysed by hexosaminidase: HEXB, HEXA.

Dermatan sulfate degradation (module M00076, complete in this genome)
1) Dermatan sulfate => (GalNAc)2 (GlcA)1 (LIdoA)1 (S)3. Reaction R07820. No gene is listed for this step.
2) (GalNAc)2 (GlcA)1 (LIdoA)1 (S)3 => (GalNAc)2 (GlcA)1 (LIdoA)1 (S)2. G13041 + H2O <=> G13042 + Sulfate (R07821, EC 3.1.6.13). Catalysed by iduronate 2-sulfatase: IDS (104290188).
3) (GalNAc)2 (GlcA)1 (LIdoA)1 (S)2 => (GalNAc)2 (GlcA)1 (S)2. G13042 + H2O <=> G12336 + L-Iduronic acid (R07822, EC 3.2.1.76). Catalysed by L-iduronidase: IDUA (104284923).
4) (GalNAc)2 (GlcA)1 (S)2 => (GalNAc)2 (GlcA)1 (S)1. G12336 + H2O <=> G13043 + Sulfate (R07823, EC 3.1.6.12). Catalysed by arylsulfatase B: ARSB (104285743).
5) (GalNAc)2 (GlcA)1 (S)1 => DWA-2. G13043 + H2O <=> DWA-2 + N-Acetylgalactosamine (R07824, EC 3.2.1.35). Catalysed by hyaluronoglucosaminidase: HYAL4 (104285262), 104285263, HYAL1 (104291945), HYAL2 (104291983), 104282968, SPAM1 (104285234).

Heparan sulfate degradation (module M00078, partly present)
1) Heparan sulfate <=> (GlcA)2 (GlcN)1 (GlcNAc)1 (LIdoA)1 (S)4. Heparan sulfate + H2O <=> Heparan sulfate + G13034 (R07811, EC 3.2.1.166). Catalysed by heparanase: HPSE (104291527).
2) (GlcA)2 (GlcN)1 (GlcNAc)1 (LIdoA)1 (S)4 => (GlcA)2 (GlcN)1 (GlcNAc)1 (LIdoA)1 (S)3. G13034 + H2O <=> G13035 + Sulfate (R07812, EC 3.1.6.13). Catalysed by iduronate 2-sulfatase: IDS.
3) (GlcA)2 (GlcN)1 (GlcNAc)1 (LIdoA)1 (S)3 => (GlcA)2 (GlcN)1 (GlcNAc)1 (S)3. G13035 + H2O <=> G13036 + L-Iduronic acid (R07813, EC 3.2.1.76). Catalysed by L-iduronidase: IDUA.
4) (GlcA)2 (GlcN)1 (GlcNAc)1 (S)3 => (GlcA)2 (GlcN)1 (GlcNAc)1 (S)2. G13036 + H2O <=> G13037 + Sulfate (R07814, EC 3.10.1.1). Catalysed by N-sulfoglucosamine sulfohydrolase: SGSH (104288084).
5) (GlcA)2 (GlcN)1 (GlcNAc)1 (S)2 => (GlcA)2 (GlcNAc)2 (S)2. Acetyl-CoA + G13037 <=> CoA + G13038 (R07815, EC 2.3.1.78). Catalysed by heparan-alpha-glucosaminide N-acetyltransferase: HGSNAT (104283004).
6) (GlcA)2 (GlcNAc)2 (S)2 => (GlcA)2 (GlcNAc)1 (S)2. Reaction R07816. No gene is listed for this step.
7) (GlcA)2 (GlcNAc)1 (S)2 => (GlcA)2 (GlcNAc)1 (S)1. Reaction R07817. No gene is listed for this step.
8) (GlcA)2 (GlcNAc)1 (S)1 => (GlcA)1 (GlcNAc)1 (S)1. G13040 + H2O <=> G09660 + D-Glucuronate (R07818, EC 3.2.1.31). Catalysed by beta-glucuronidase: GUSB (104286601).
9) (GlcA)1 (GlcNAc)1 (S)1 => (GlcA)1 (GlcNAc)1. G09660 + H2O <=> G02632 + Sulfate (R07819, EC 3.1.6.14). Catalysed by N-acetylglucosamine-6-sulfatase: GNS.

Further reactions
  (GalNAc)2 (GlcA)1 (S)2 => DWA-2. G12336 + H2O <=> DWA-2 + N-Acetylgalactosamine 4-sulfate (R07825, EC 3.2.1.35). Catalysed by hyaluronoglucosaminidase: HYAL4, 104285263, HYAL1, HYAL2, 104282968, SPAM1.
  Hyaluronic acid => (GlcA)2 (GlcNAc)2. Hyaluronic acid + H2O <=> Hyaluronic acid + G00526 (R10905, EC 3.2.1.35). Catalysed by hyaluronoglucosaminidase: HYAL4, 104285263, HYAL1, HYAL2, 104282968, SPAM1.
  (GlcA)2 (GlcNAc)2 => (GlcA)1 (GlcNAc)2. G00526 + H2O <=> G00711 + D-Glucuronate (R10830, EC 3.2.1.31). Catalysed by beta-glucuronidase: GUSB.

Modules complete in this genome
  Dermatan sulfate degradation (M00076)
  Chondroitin sulfate degradation (M00077)
  Keratan sulfate degradation (M00079)
